A KEGG organism pathway
Organism: Qipengyuania citrea (Prokaryotes > Bacteria > Alphaproteobacteria > Qipengyuania)
Projected from a reference pathway through KEGG orthologs, so not all of it need apply to this organism.

Reaction sequence 1:
1. UDP => dUDP. dUDP + Thioredoxin disulfide + H2O <=> Thioredoxin + UDP (R02018, EC 1.17.4.1). Catalysed by ribonucleoside-diphosphate reductase alpha chain: NCF85_15980; ribonucleoside-diphosphate reductase beta chain: NCF85_16010.
2. dUDP <=> dUTP. ATP + dUDP <=> ADP + dUTP (R02331, EC 2.7.4.6). Catalysed by nucleoside-diphosphate kinase: ndk (NCF85_03120).
3. dUTP => dUMP. dUTP + H2O <=> dUMP + Diphosphate (R02100, EC 3.6.1.23). Catalysed by dUTP diphosphatase: dut (NCF85_11515).
4. dUMP => dTMP. dUMP + 5,10-Methylenetetrahydrofolate <=> Dihydrofolate + dTMP (R02101, EC 2.1.1.45). Catalysed by thymidylate synthase: thyA (NCF85_04880).
5. dTMP => dTDP. ATP + dTMP <=> ADP + dTDP (R02094, EC 2.7.4.9). Catalysed by dTMP kinase: tmk (NCF85_05830).
6. dTDP <=> dTTP. ATP + dTDP <=> ADP + dTTP (R02093, EC 2.7.4.6). Catalysed by nucleoside-diphosphate kinase: ndk.

Reaction sequence 2:
1. UMP <=> UDP. ATP + UMP <=> ADP + UDP (R00158, EC 2.7.4.22). Catalysed by uridylate kinase: pyrH (NCF85_08770).
2. UDP <=> UTP. ATP + UDP <=> ADP + UTP (R00156, EC 2.7.4.6). Catalysed by nucleoside-diphosphate kinase: ndk.
3. UTP => CTP. ATP + UTP + Ammonia <=> ADP + Orthophosphate + CTP (R00571, EC 6.3.4.2). Catalysed by CTP synthase: NCF85_06500. Alternatively: ATP + UTP + L-Glutamine + H2O <=> ADP + Orthophosphate + CTP + L-Glutamate (R00573, EC 6.3.4.2). Catalysed by CTP synthase: NCF85_06500.
4. CTP <=> CDP. ATP + CDP <=> ADP + CTP (R00570, EC 2.7.4.6). Catalysed by nucleoside-diphosphate kinase: ndk.

Reaction sequence 3:
1. ADP => dADP. dADP + Thioredoxin disulfide + H2O <=> Thioredoxin + ADP (R02017, EC 1.17.4.1). Catalysed by ribonucleoside-diphosphate reductase alpha chain: NCF85_15980; ribonucleoside-diphosphate reductase beta chain: NCF85_16010.
2. dADP => dATP. ATP + dADP <=> ADP + dATP (R01137, EC 2.7.4.6). Catalysed by nucleoside-diphosphate kinase: ndk.
3. New starting compound: GDP => dGDP. dGDP + Thioredoxin disulfide + H2O <=> GDP + Thioredoxin (R02019, EC 1.17.4.1). Catalysed by ribonucleoside-diphosphate reductase alpha chain: NCF85_15980; ribonucleoside-diphosphate reductase beta chain: NCF85_16010.
4. dGDP => dGTP. ATP + dGDP <=> ADP + dGTP (R01857, EC 2.7.4.6). Catalysed by nucleoside-diphosphate kinase: ndk.
5. New starting compound: CDP => dCDP. dCDP + Thioredoxin disulfide + H2O <=> Thioredoxin + CDP (R02024, EC 1.17.4.1). Catalysed by ribonucleoside-diphosphate reductase alpha chain: NCF85_15980; ribonucleoside-diphosphate reductase beta chain: NCF85_16010.
6. dCDP <=> dCTP. ATP + dCDP <=> ADP + dCTP (R02326, EC 2.7.4.6). Catalysed by nucleoside-diphosphate kinase: ndk.
7. New starting compound: UDP => dUDP. Reaction R02018 (NCF85_15980, NCF85_16010), as in step 1 of reaction sequence 1.
8. dUDP <=> dUTP. Reaction R02331 (ndk), as in step 2 of reaction sequence 1.

Reaction sequence 4:
1. L-Glutamine => Carbamoyl phosphate. 2 ATP + L-Glutamine + HCO3- + H2O <=> 2 ADP + Orthophosphate + L-Glutamate + Carbamoyl phosphate (R00575, EC 6.3.5.5). Catalysed by carbamoyl-phosphate synthase large subunit: carB (NCF85_05385), NCF85_07675; carbamoyl-phosphate synthase small subunit: carA (NCF85_05380).
2. Carbamoyl phosphate => N-Carbamoyl-L-aspartate. Carbamoyl phosphate + L-Aspartate <=> Orthophosphate + N-Carbamoyl-L-aspartate (R01397, EC 2.1.3.2). Catalysed by aspartate carbamoyltransferase catalytic subunit: NCF85_01705.
3. N-Carbamoyl-L-aspartate <=> (S)-Dihydroorotate. (S)-Dihydroorotate + H2O <=> N-Carbamoyl-L-aspartate (R01993, EC 3.5.2.3). Catalysed by dihydroorotase: NCF85_01710, pyrC (NCF85_09290).
4. (S)-Dihydroorotate <=> Orotate. (S)-Dihydroorotate + Quinone <=> Orotate + Hydroquinone (R01868, EC 1.3.5.2). Catalysed by dihydroorotate dehydrogenase: NCF85_14920.
5. Orotate + 5-Phospho-alpha-D-ribose 1-diphosphate <=> Orotidine 5'-phosphate. Orotidine 5'-phosphate + Diphosphate <=> Orotate + 5-Phospho-alpha-D-ribose 1-diphosphate (R01870, EC 2.4.2.10). Catalysed by orotate phosphoribosyltransferase: pyrE (NCF85_09400).
6. Orotidine 5'-phosphate => UMP. Orotidine 5'-phosphate <=> UMP + CO2 (R00965, EC 4.1.1.23). Catalysed by orotidine-5'-phosphate decarboxylase: pyrF (NCF85_07555).

Further reactions:
- 3-Oxopropanoate => 3-Hydroxypropanoate. 3-Hydroxypropanoate + NADP+ <=> 3-Oxopropanoate + NADPH + H+ (R09289, EC 1.1.1.-). Catalysed by 3-hydroxypropanoate dehydrogenase: NCF85_03555.
- UMP => Uridine. UMP + H2O <=> Uridine + Orthophosphate (R00963, EC 3.1.3.5). Catalysed by 5'/3'-nucleotidase: surE (NCF85_01565).
- dUMP => dUDP. ATP + dUMP <=> ADP + dUDP (R02098, EC 2.7.4.9). Catalysed by dTMP kinase: tmk.
- dUMP => Deoxyuridine. dUMP + H2O <=> Deoxyuridine + Orthophosphate (R02102, EC 3.1.3.5). Catalysed by 5'/3'-nucleotidase: surE.
- Deoxyuridine => dUMP. ATP + Deoxyuridine <=> ADP + dUMP (R02099, EC 2.7.1.21). Catalysed by thymidine kinase: NCF85_10040.
- Deoxyuridine <=> Uracil. Deoxyuridine + Orthophosphate <=> Uracil + 2-Deoxy-D-ribose 1-phosphate (R02484, EC 2.4.2.4). Catalysed by thymidine phosphorylase: NCF85_16900.
- dTMP => Thymidine. dTMP + H2O <=> Thymidine + Orthophosphate (R01569, EC 3.1.3.5). Catalysed by 5'/3'-nucleotidase: surE.
- Thymidine => dTMP. ATP + Thymidine <=> ADP + dTMP (R01567, EC 2.7.1.21). Catalysed by thymidine kinase: NCF85_10040.
- Thymidine <=> Thymine + 2-Deoxy-D-ribose 1-phosphate. Thymidine + Orthophosphate <=> Thymine + 2-Deoxy-D-ribose 1-phosphate (R01570, EC 2.4.2.4). Catalysed by thymidine phosphorylase: NCF85_16900.
- dTTP => dTMP. dTTP + H2O <=> dTMP + Diphosphate (R11323, EC 3.6.1.9, 3.6.1.-). Catalysed by nucleoside triphosphate diphosphatase: mazG (NCF85_06330); nucleoside triphosphate pyrophosphatase: NCF85_02935, NCF85_14765.
- UTP => UMP. UTP + H2O <=> UMP + Diphosphate (R00662, EC 3.6.1.9, 3.6.1.-). Catalysed by nucleoside triphosphate diphosphatase: mazG; nucleoside triphosphate pyrophosphatase: NCF85_02935, NCF85_14765.
- CTP => CMP. CTP + H2O <=> CMP + Diphosphate (R00515, EC 3.6.1.9, 3.6.1.-). Catalysed by nucleoside triphosphate diphosphatase: mazG; nucleoside triphosphate pyrophosphatase: NCF85_02935, NCF85_14765.
- CMP => Cytidine. CMP + H2O <=> Cytidine + Orthophosphate (R00511, EC 3.1.3.5). Catalysed by 5'/3'-nucleotidase: surE.
- CMP <=> CDP. ATP + CMP <=> ADP + CDP (R00512, EC 2.7.4.25). Catalysed by CMP/dCMP kinase: NCF85_07475.
- dCMP => Deoxycytidine. dCMP + H2O <=> Deoxycytidine + Orthophosphate (R01664, EC 3.1.3.5). Catalysed by 5'/3'-nucleotidase: surE.
- dCMP <=> dCDP. ATP + dCMP <=> ADP + dCDP (R01665, EC 2.7.4.25). Catalysed by CMP/dCMP kinase: NCF85_07475.
- 2'-Deoxy-5-hydroxymethylcytidine-5'-diphosphate => 2'-Deoxy-5-hydroxymethylcytidine-5'-triphosphate. 2'-Deoxy-5-hydroxymethylcytidine-5'-diphosphate + ATP <=> 2'-Deoxy-5-hydroxymethylcytidine-5'-triphosphate + ADP (R00139, EC 2.7.4.6). Catalysed by nucleoside-diphosphate kinase: ndk.
- Deoxycytidine => Deoxyuridine. Deoxycytidine + H2O <=> Deoxyuridine + Ammonia (R02485, EC 3.5.4.5). Catalysed by cytidine deaminase: NCF85_11120.
- dCTP => dUTP. dCTP + H2O <=> dUTP + Ammonia (R02325, EC 3.5.4.13). Catalysed by dCTP deaminase: dcd (NCF85_00110), NCF85_16020.
- Cytidine => Uridine. Cytidine + H2O <=> Uridine + Ammonia (R01878, EC 3.5.4.5). Catalysed by cytidine deaminase: NCF85_11120.
- 3'-UMP => Uridine. 3'-UMP + H2O <=> Uridine + Orthophosphate (R01877, EC 3.1.3.6). Catalysed by 5'/3'-nucleotidase: surE.
- 3'-CMP => Cytidine. 3'-CMP + H2O <=> Cytidine + Orthophosphate (R02370, EC 3.1.3.6). Catalysed by 5'/3'-nucleotidase: surE.

This pathway is Pyrimidine metabolism - Qipengyuania citrea.
KEGG pathway qci00240
Class: Metabolism > Nucleotide metabolism

Modules complete in this genome:
- Pyrimidine ribonucleotide biosynthesis, UMP => UDP/UTP,CDP/CTP (M00052)
- Deoxyribonucleotide biosynthesis, ADP/GDP/CDP/UDP => dATP/dGTP/dCTP/dUTP (M00053)
- Pyrimidine deoxyribonucleotide biosynthesis, UDP => dTTP (M00938)
